Organism: Glycine max
Source: MapMan bin assignment (MapMan store resource 533)

Ubc13-Uev1 conjugating E2 complex (15):
LOC100527089 LOC100499899 glyma.02g209800 glyma.03g113100 LOC100500474 LOC100306398 LOC100801453 LOC100820440 LOC100305813 LOC100789495 LOC100816570 LOC100499900 LOC100782328 LOC100789604 LOC100805567

Ligating E3 (17):
- glyma.08g001500
- LOC100819098 (E3 ubiquitin-protein ligase RGLG2)
- LOC100790937 (E3 ubiquitin-protein ligase RGLG5)
- LOC100800161 (E3 ubiquitin-protein ligase RGLG5)
- LOC100776002 (E3 ubiquitin-protein ligase RGLG3)
- LOC100820356 (E3 ubiquitin-protein ligase RGLG5)
- LOC100809850 (E3 ubiquitin-protein ligase RGLG2-like)
- LOC100790153 (E3 ubiquitin-protein ligase RGLG4)
- LOC100787033 (E3 ubiquitin-protein ligase RGLG2)
- LOC100791316 (E3 ubiquitin-protein ligase RGLG3)
- glyma.19g124300
- LOC100795579 (E3 ubiquitin-protein ligase RGLG4)
- LOC100790800 (E3 ubiquitin-protein ligase RGLG2)
- LOC100799565 (E3 ubiquitin-protein ligase RGLG2)
- LOC100792260 (E3 ubiquitin-protein ligase RGLG2)
- LOC100803177 (E3 ubiquitin-protein ligase RGLG4)
- LOC100798816 (E3 ubiquitin-protein ligase RGLG5)

MapMan bin: Protein homeostasis > ubiquitin-proteasome system > ubiquitin-fold protein conjugation > ubiquitin conjugation (ubiquitylation) > polyubiquitination
Identifier: 19.2.2.1.5
Parent bin: Protein homeostasis > ubiquitin-proteasome system > ubiquitin-fold protein conjugation > ubiquitin conjugation (ubiquitylation)
Child terms with annotated genes: Protein homeostasis > ubiquitin-proteasome system > ubiquitin-fold protein conjugation > ubiquitin conjugation (ubiquitylation) > polyubiquitination > Ubc13-Uev1 conjugating E2 complex (15); Protein homeostasis > ubiquitin-proteasome system > ubiquitin-fold protein conjugation > ubiquitin conjugation (ubiquitylation) > polyubiquitination > ligating E3 protein (RGLG) (17)
